L-leucine biosynthesis in Streptococcus australis ATCC 700641

Class: Amino-acid biosynthesis. Proteins placed by automatic annotation (unreviewed entries).

Sub-pathway: L-leucine from 3-methyl-2-oxobutanoate
Step 1 of 4: 2-isopropylmalate synthase (EC 2.3.3.13). Genes: leuA (HMPREF9421_1540, E7SBH3)
  3-methyl-2-oxobutanoate + acetyl-CoA + H2O = (2S)-2-isopropylmalate + CoA + H(+) [RHEA:21524]
Step 2 of 4: 3-isopropylmalate dehydratase (EC 4.2.1.33). Genes: leuD (HMPREF9421_1536, E7SBG9), leuC (HMPREF9421_1537, E7SBH0)
  (2R,3S)-3-isopropylmalate = (2S)-2-isopropylmalate [RHEA:32287]
Step 3 of 4: 3-isopropylmalate dehydrogenase (EC 1.1.1.85). Genes: leuB (HMPREF9421_1539, E7SBH2)
  (2R,3S)-3-isopropylmalate + NAD(+) = 4-methyl-2-oxopentanoate + CO2 + NADH [RHEA:32271]
Step 4 of 4: branched-chain-amino-acid transaminase (EC 2.6.1.42). Genes: ilvE (HMPREF9421_1526, E7SBF9)
  L-isoleucine + 2-oxoglutarate = (S)-3-methyl-2-oxopentanoate + L-glutamate [RHEA:24801]
  L-leucine + 2-oxoglutarate = 4-methyl-2-oxopentanoate + L-glutamate [RHEA:18321]
  L-valine + 2-oxoglutarate = 3-methyl-2-oxobutanoate + L-glutamate [RHEA:24813]
